# RNA biosynthesis > RNA polymerase II-dependent transcription > transcription elongation > SPT4-SPT5 transcription elongation complex

Organism: Durio zibethinus
Source: MapMan bin assignment (PLAZA 5.0)

RNA biosynthesis > RNA polymerase II-dependent transcription > transcription elongation > SPT4-SPT5 transcription elongation complex > component SPT4 (2):
Duzib132G0727, Duzib248G0155

RNA biosynthesis > RNA polymerase II-dependent transcription > transcription elongation > SPT4-SPT5 transcription elongation complex > component SPT5 (2):
Duzib041G0436, Duzib116G0915

Identifier: 15.3.5.3
Parent bin: RNA biosynthesis > RNA polymerase II-dependent transcription > transcription elongation
Child terms with annotated genes: RNA biosynthesis > RNA polymerase II-dependent transcription > transcription elongation > SPT4-SPT5 transcription elongation complex > component SPT4 (2); RNA biosynthesis > RNA polymerase II-dependent transcription > transcription elongation > SPT4-SPT5 transcription elongation complex > component SPT5 (2)
